EMBL GEMs Moorella thermoacetica ATCC 39073: genome-scale metabolic model of Moorella thermoacetica ATCC 39073
Built automatically with CarveMe from the RefSeq genome (Machado et al. 2018, PMID 30192979).

The model has 1264 reactions, 961 metabolites and 576 genes. Metabolites by compartment: cytosol 705, extracellular space 131, periplasm 125.
The model file names no subsystems; reactions are grouped by the subsystem or pathway that their identifiers have in BiGG, VMH, KEGG or MetaCyc, so a group may be only a fragment of its pathway.

Subsystems (reactions, genes):
- Exchange and demand reactions: 135, 0
- Cofactor and Prosthetic Group Biosynthesis: 102, 69
- Cell Envelope Biosynthesis: 100, 33
- Glycerophospholipid metabolism: 92, 12
- Alternate Carbon Metabolism: 74, 54
- Transport, Inner Membrane: 69, 30
- Nucleotide Salvage Pathway: 67, 43
- Transport: 59, 49
- Transport, Outer Membrane Porin: 54, 1
- Membrane Lipid Metabolism: 34, 6
- Transport, extracellular: 29, 11
- Arginine and proline metabolism: 27, 22
- Inorganic Ion Transport and Metabolism: 25, 14
- Purine and Pyrimidine Biosynthesis: 22, 24
- Tyrosine, Tryptophan, and Phenylalanine Metabolism: 22, 26
- Reactions with no subsystem: 16, 10
- Glycolysis / Gluconeogenesis: 16, 24
- Murein Recycling: 15, 10
- Valine, leucine, and isoleucine metabolism: 14, 11
- Murein Biosynthesis: 13, 6
- Amino acids and related molecules: 13, 10
- Methionine Metabolism: 13, 10
- Threonine and Lysine Metabolism: 13, 16
- Cysteine Metabolism: 12, 11
- Transport, Outer Membrane: 11, 1
- Vitamins and Cofactor Biosynthesis: 11, 8
- Pentose phosphate pathway: 11, 11
- Nitrogen metabolism: 10, 10
- Amino Acid Metabolism: 9, 8
- Glycine and Serine Metabolism: 9, 9
- Folate Metabolism: 9, 10
- Histidine metabolism: 9, 9
- Energy Metabolism: 9, 10
- Citric Acid Cycle: 8, 8
- Pyruvate metabolism: 7, 7
- Alanine and Aspartate Metabolism: 6, 9
- Oxidative Phosphorylation: 6, 10
- Methylglyoxal Metabolism: 5, 6
- Wood Ljungadhl Pathway: 5, 13
- NAD Metabolism: 5, 2
- 4 hydroxyphenylacetate catabolism: 4, 2
- Anaplerotic Reactions: 4, 6
- Aromatic Compound degradation: 3, 3
- Tyrosine metabolism: 3, 2
- Nucleotide Metabolism: 3, 3
- TCA cycle: 3, 3
- Purine metabolism: 3, 1
- Putative Transporters: 3, 1
- Folate biosynthesis: 3, 3
- Fatty acid activation: 3, 2
- Fatty Acid Metabolism: 3, 0
- Fructose and mannose metabolism: 3, 5
- Glutamate metabolism: 3, 10
- Thiamine metabolism: 2, 1
- Tryptophan metabolism: 2, 2
- Membrane bioenergetics: 2, 2
- Pyrimidine metabolism: 2, 2
- Riboflavin metabolism: 2, 1
- Polyprenyl Metabolism: 2, 1
- Photosynthesis: 2, 1
- Glycine, serine and threonine metabolism: 2, 4
- Glyoxylate and dicarboxylate metabolism: 2, 2
- Biomass and maintenance functions: 2, 3
- Nucleotides and nucleic acids: 2, 4
- Benzoate degradation: 1, 1
- Urea cycle and metabolism of amino groups: 1, 0
- Aminosugars metabolism: 1, 1
- Nucleotides: 1, 1
- IMP Biosynthesis: 1, 1
- Glycerolipid metabolism: 1, 2
- Phenylacetyl-CoA pathway: 1, 0
- Fatty Acid Degradation: 1, 2
- Methane metabolism: 1, 2
- Galactose metabolism: 1, 1
- One carbon pool by folate: 1, 1
- Glyoxylate Metabolism: 1, 1
- Nitrite metabolism: 1, 1
- Butanoate metabolism: 1, 0
- Glycine, serine, alanine, and threonine metabolism: 1, 1
- Citrate cycle (TCA cycle): 1, 1
- Anaplerotic Pathway: 1, 3
- Sulfur metabolism: 1, 0
- Nicotinate and nicotinamide metabolism: 1, 1
- Nitrate Reduction Pathway: 1, 3
- Phenylalanine metabolism: 1, 0
- Propanoate metabolism: 1, 2
- Central Metabolism: 1, 1
- Vitamin B6 metabolism: 1, 1
- Raffinose Metabolism: 1, 1
- Secondary transporters: 1, 0
- Glycogen and sucrose metabolism: 1, 0
- Alanine, aspartate and glutamate metabolism: 1, 1
- Oxidoreduction of electron transfer metabolites: 1, 0
- SUCC transport: 1, 1
- SUC transport: 1, 0
- Phosphate and sulfur: 1, 0
- Cofactor and Prosthetic Group Metabolism: 1, 3
- ATP-driven transport: 1, 5
- Aminosugar metabolism: 1, 1

Biomass reaction Biomass reaction: 0.000215957 10-Formyltetrahydrofolate + 0.497466 L-Alanine + 0.000215957 S-Adenosyl-L-methionine + 0.286451 L-Arginine + 0.233442 L-Asparagine + 0.233442 L-Aspartate + 52.4155 ATP + 0.00504062 Calcium + 0.00504062 Chloride + 0.000557809 Coenzyme A + 9.68419e-05 Co2+ + 0.129292 CTP + 0.000686609 Cu2+ + 0.0886878 L-Cysteine + 0.0253397 DATP + 0.0261638 DCTP + 0.0261638 DGTP + 0.0253397 DTTP + 0.000215957 Flavin adenine dinucleotide oxidized + 0.00650293 Fe2+ + 0.00756142 Fe3+ + 0.254849 L-Glutamine + 0.254849 L-Glutamate + 0.59329 Glycine + 0.208303 GTP + 47.0666 H2O + 0.0917461 L-Histidine + 0.281354 L-Isoleucine + 0.189029 Potassium + 0.436303 L-Leucine + 0.332324 L-Lysine + 0.148832 L-Methionine + 0.00840103 Magnesium + 0.000215957 5,10-Methylenetetrahydrofolate + 0.000669178 Mn2+ + 9.68419e-05 Menaquinol 8 + 0.00177318 Nicotinamide adenine dinucleotide + 0.000432883 Nicotinamide adenine dinucleotide phosphate + 0.179414 L-Phenylalanine + 0.214074 L-Proline + 0.000215957 Pyridoxal 5'-phosphate + 0.000215957 Riboflavin + 0.208977 L-Serine + 0.004201 Sulfate + 0.000215957 5,6,7,8-Tetrahydrofolate + 0.000215957 Thiamine diphosphate + 0.245675 L-Threonine + 0.0550478 L-Tryptophan + 0.133541 L-Tyrosine + 0.0968419 Undecaprenyl-diphospho-N-acetylmuramoyl-(N-acetylglucosamine)-L-ala-D-glu-meso-2,6-diaminopimeloyl-D-ala-D-ala + 0.139553 UTP + 0.409798 L-Valine + 0.000330231 Zinc => 52.2462 ADP + 52.2462 H+ + 52.242 Phosphate + 0.749462 Diphosphate